Glycogen biosynthesis in Phaethon lepturus

Class: Glycan biosynthesis. Proteins placed by automatic annotation (unreviewed entries).

Member: glycogen(starch) synthase (EC 2.4.1.11). Genes: N335_03243 (A0A091TDN8)
  [(1->4)-alpha-D-glucosyl](n) + UDP-alpha-D-glucose = [(1->4)-alpha-D-glucosyl](n+1) + UDP + H(+) [RHEA:18549]
Member: UTP--glucose-1-phosphate uridylyltransferase (EC 2.7.7.9). Genes: N335_01037 (A0A091TTF4)
  alpha-D-glucose 1-phosphate + UTP + H(+) = UDP-alpha-D-glucose + diphosphate [RHEA:19889]
